L-homocysteine biosynthesis in Planobispora rosea

Class: Amino-acid biosynthesis. Proteins placed by automatic annotation (unreviewed entries).

Sub-pathway: L-homocysteine from S-adenosyl-L-homocysteine
Step 1 of 1: adenosylhomocysteinase (EC 3.13.2.1). Genes: ahcY_2 (Pro02_64750, A0A8J3WGT7), ahcY_1 (Pro02_64740, A0A8J3WHQ2)
  S-adenosyl-L-homocysteine + H2O = L-homocysteine + adenosine [RHEA:21708]
